Regulon: Peinf101Scf00175g12011 targets (part 2 of 2)
Species: Petunia inflata
Database: PlantRegMap
Method: promoter scan with the factor's binding motif, no further support

Genes with the motif in their promoter, continued:
Peinf101Scf00861g03020 Peinf101Scf00871g08017 Peinf101Scf00871g09017 Peinf101Scf00872g01001 Peinf101Scf00872g10029 Peinf101Scf00872g12002 Peinf101Scf00872t09001 Peinf101Scf00873g00022 Peinf101Scf00876g13017 Peinf101Scf00879g04002 Peinf101Scf00879g07010 Peinf101Scf00879g14025 Peinf101Scf00888g06005 Peinf101Scf00889g01029 Peinf101Scf00889g02031 Peinf101Scf00889g08033 Peinf101Scf00889g09019 Peinf101Scf00889g11034 Peinf101Scf00889g20026 Peinf101Scf00890g00007 Peinf101Scf00890g03008 Peinf101Scf00890g09019 Peinf101Scf00890g09020 Peinf101Scf00898g02026 Peinf101Scf00898g05006
Peinf101Scf00898g05008 Peinf101Scf00898g05017 Peinf101Scf00898g05019 Peinf101Scf00898g05049 Peinf101Scf00899g00014 Peinf101Scf00904g01013 Peinf101Scf00906g08010 Peinf101Scf00911g00004 Peinf101Scf00914g05023 Peinf101Scf00914g05028 Peinf101Scf00914g05031 Peinf101Scf00914g07037 Peinf101Scf00923g04006 Peinf101Scf00925g09005 Peinf101Scf00925g17011 Peinf101Scf00928g03012 Peinf101Scf00928g05010 Peinf101Scf00928g08004 Peinf101Scf00931g01013 Peinf101Scf00936t05001 Peinf101Scf00956g02001 Peinf101Scf00956g03001 Peinf101Scf00956g05002 Peinf101Scf00959g01012 Peinf101Scf00961g05014
Peinf101Scf00961g11015 Peinf101Scf00962g01037 Peinf101Scf00962g04037 Peinf101Scf00962g06017 Peinf101Scf00962g07004 Peinf101Scf00962g11018 Peinf101Scf00962g12003 Peinf101Scf00962g23036 Peinf101Scf00962g24037 Peinf101Scf00962t21001 Peinf101Scf00968g07019 Peinf101Scf00968g09028 Peinf101Scf00969g01022 Peinf101Scf00969g03014 Peinf101Scf00969g04019 Peinf101Scf00973g06046 Peinf101Scf00974g01016 Peinf101Scf00974g02018 Peinf101Scf00975g06001 Peinf101Scf00978g04017 Peinf101Scf00981g01019 Peinf101Scf00981g01034 Peinf101Scf00981g01039 Peinf101Scf00982g02008 Peinf101Scf00982g08025
Peinf101Scf00984g04026 Peinf101Scf00985g08017 Peinf101Scf00990g01012 Peinf101Scf00992g04024 Peinf101Scf00994t05001 Peinf101Scf00997g08001 Peinf101Scf00998g01016 Peinf101Scf00998g05002 Peinf101Scf00999g01020 Peinf101Scf01007g05001 Peinf101Scf01008g03022 Peinf101Scf01009g00008 Peinf101Scf01009g08014 Peinf101Scf01020g02039 Peinf101Scf01021g07007 Peinf101Scf01022g00006 Peinf101Scf01031g03019 Peinf101Scf01032g03039 Peinf101Scf01035g02025 Peinf101Scf01035g03004 Peinf101Scf01035g03017 Peinf101Scf01035g04028 Peinf101Scf01035g06005 Peinf101Scf01043g07003 Peinf101Scf01044g05034
Peinf101Scf01047g02017 Peinf101Scf01050g07013 Peinf101Scf01050g07017 Peinf101Scf01057g04016 Peinf101Scf01061g04011 Peinf101Scf01063g05019 Peinf101Scf01063g10003 Peinf101Scf01063g15017 Peinf101Scf01064g00007 Peinf101Scf01064g06001 Peinf101Scf01071g01004 Peinf101Scf01074g00049 Peinf101Scf01077g20037 Peinf101Scf01083g00010 Peinf101Scf01097g09007 Peinf101Scf01097g09028 Peinf101Scf01099g03020 Peinf101Scf01100g00008 Peinf101Scf01106g00010 Peinf101Scf01109g08012 Peinf101Scf01115g01028 Peinf101Scf01117g04006 Peinf101Scf01118g09010 Peinf101Scf01118g10009 Peinf101Scf01118g13018
Peinf101Scf01119g07014 Peinf101Scf01123g04006 Peinf101Scf01134g05002 Peinf101Scf01136g04013 Peinf101Scf01136g05008 Peinf101Scf01136g08014 Peinf101Scf01142g03025 Peinf101Scf01142g07011 Peinf101Scf01142g08036 Peinf101Scf01142g10068 Peinf101Scf01143g00015 Peinf101Scf01143g02024 Peinf101Scf01143t00001 Peinf101Scf01163g00001 Peinf101Scf01164g03019 Peinf101Scf01164g06029 Peinf101Scf01164g09020 Peinf101Scf01164g10001 Peinf101Scf01166g01006 Peinf101Scf01166g03015 Peinf101Scf01166g05016 Peinf101Scf01168g03002 Peinf101Scf01171g02004 Peinf101Scf01174g02011 Peinf101Scf01175g03045
Peinf101Scf01178g04008 Peinf101Scf01185g00009 Peinf101Scf01192g03034 Peinf101Scf01192g08033 Peinf101Scf01192g08043 Peinf101Scf01192g08053 Peinf101Scf01199g09002 Peinf101Scf01199g14006 Peinf101Scf01201g01021 Peinf101Scf01201g02010 Peinf101Scf01203g10012 Peinf101Scf01203g12019 Peinf101Scf01203g14012 Peinf101Scf01208g02032 Peinf101Scf01208g05012 Peinf101Scf01213g00005 Peinf101Scf01214g01010 Peinf101Scf01214g04043 Peinf101Scf01216g04013 Peinf101Scf01218g01015 Peinf101Scf01234g01011 Peinf101Scf01234g02020 Peinf101Scf01234g09043 Peinf101Scf01236g01015 Peinf101Scf01241g13002
Peinf101Scf01245g03023 Peinf101Scf01248g00004 Peinf101Scf01252g02023 Peinf101Scf01254g02001 Peinf101Scf01254g10017 Peinf101Scf01255g01006 Peinf101Scf01262g05003 Peinf101Scf01262g05005 Peinf101Scf01262g06014 Peinf101Scf01262g06016 Peinf101Scf01262g09006 Peinf101Scf01267g02018 Peinf101Scf01270g02019 Peinf101Scf01270g02040 Peinf101Scf01271g01029 Peinf101Scf01271g01033 Peinf101Scf01271g02033 Peinf101Scf01271g03033 Peinf101Scf01271g03047 Peinf101Scf01271g08029 Peinf101Scf01271g09020 Peinf101Scf01272g04027 Peinf101Scf01278g01018 Peinf101Scf01278g09005 Peinf101Scf01281g01001
Peinf101Scf01282g01004 Peinf101Scf01282g02034 Peinf101Scf01289g05013 Peinf101Scf01291g01011 Peinf101Scf01292g01028 Peinf101Scf01292g05007 Peinf101Scf01294g03002 Peinf101Scf01294g03014 Peinf101Scf01294g05035 Peinf101Scf01302g02005 Peinf101Scf01310g01017 Peinf101Scf01317g02020 Peinf101Scf01317g04071 Peinf101Scf01317g05004 Peinf101Scf01317g07021 Peinf101Scf01318g10016 Peinf101Scf01320g03001 Peinf101Scf01326t07001 Peinf101Scf01329g12031 Peinf101Scf01335g00002 Peinf101Scf01336g03002 Peinf101Scf01343g00009 Peinf101Scf01348g01023 Peinf101Scf01348g03021 Peinf101Scf01349g01002
Peinf101Scf01349g10026 Peinf101Scf01353g00004 Peinf101Scf01354g00004 Peinf101Scf01357g00002 Peinf101Scf01357g00007 Peinf101Scf01361g00012 Peinf101Scf01365g02026 Peinf101Scf01375g01007 Peinf101Scf01380g04034 Peinf101Scf01380g05028 Peinf101Scf01380g05035 Peinf101Scf01380g06003 Peinf101Scf01380g08045 Peinf101Scf01380g08046 Peinf101Scf01380g08055 Peinf101Scf01393g02013 Peinf101Scf01416g01004 Peinf101Scf01416g01016 Peinf101Scf01416g01031 Peinf101Scf01416g02033 Peinf101Scf01418g03021 Peinf101Scf01427g00011 Peinf101Scf01427g03010 Peinf101Scf01427g06004 Peinf101Scf01427g06032
Peinf101Scf01430g00010 Peinf101Scf01436g01031 Peinf101Scf01436g02012 Peinf101Scf01436g12006 Peinf101Scf01436g12040 Peinf101Scf01438g01013 Peinf101Scf01439g00018 Peinf101Scf01452g07016 Peinf101Scf01452g09016 Peinf101Scf01452g13045 Peinf101Scf01452g15020 Peinf101Scf01464g00023 Peinf101Scf01468g02010 Peinf101Scf01468g04055 Peinf101Scf01468g07030 Peinf101Scf01468g08010 Peinf101Scf01468g08055 Peinf101Scf01468g08063 Peinf101Scf01470g01004 Peinf101Scf01479g01006 Peinf101Scf01480g11021 Peinf101Scf01482g03028 Peinf101Scf01482g09021 Peinf101Scf01482g11028 Peinf101Scf01482g12003
Peinf101Scf01482g12019 Peinf101Scf01482g15032 Peinf101Scf01491g03004 Peinf101Scf01495g00041 Peinf101Scf01510g02028 Peinf101Scf01518g00020 Peinf101Scf01533g04035 Peinf101Scf01537g00023 Peinf101Scf01537g01004 Peinf101Scf01553g01014 Peinf101Scf01556g00020 Peinf101Scf01556g05045 Peinf101Scf01556g08043 Peinf101Scf01556g10035 Peinf101Scf01559g01005 Peinf101Scf01577g04002 Peinf101Scf01580g00021 Peinf101Scf01580g02006 Peinf101Scf01580g06030 Peinf101Scf01590g01001 Peinf101Scf01596g00019 Peinf101Scf01605g00013 Peinf101Scf01605g02012 Peinf101Scf01611g02006 Peinf101Scf01611g06015
Peinf101Scf01617g00012 Peinf101Scf01620g00021 Peinf101Scf01629g01014 Peinf101Scf01631g00002 Peinf101Scf01632g05001 Peinf101Scf01632g05034 Peinf101Scf01632g06032 Peinf101Scf01633g01027 Peinf101Scf01633g04032 Peinf101Scf01633g10035 Peinf101Scf01633g11002 Peinf101Scf01633g11060 Peinf101Scf01633g11066 Peinf101Scf01642g01026 Peinf101Scf01642g05016 Peinf101Scf01648g06002 Peinf101Scf01651g00005 Peinf101Scf01653g00007 Peinf101Scf01663g01021 Peinf101Scf01668g00019 Peinf101Scf01671g01012 Peinf101Scf01673g00011 Peinf101Scf01699g00019 Peinf101Scf01699g00020 Peinf101Scf01701g04001
Peinf101Scf01709g00008 Peinf101Scf01709g01015 Peinf101Scf01724g03024 Peinf101Scf01730g00022 Peinf101Scf01730g00030 Peinf101Scf01734g05025 Peinf101Scf01734g06072 Peinf101Scf01737g03010 Peinf101Scf01740g04002 Peinf101Scf01748g00021 Peinf101Scf01749g00003 Peinf101Scf01775g02026 Peinf101Scf01775g08003 Peinf101Scf01786g05022 Peinf101Scf01790g01037 Peinf101Scf01793g01002 Peinf101Scf01794g03001 Peinf101Scf01794g10008 Peinf101Scf01794g15008 Peinf101Scf01794g16014 Peinf101Scf01815g01020 Peinf101Scf01820g02003 Peinf101Scf01822g02003 Peinf101Scf01822g02005 Peinf101Scf01836g00015
Peinf101Scf01836g01009 Peinf101Scf01836g02010 Peinf101Scf01844g00026 Peinf101Scf01844g05030 Peinf101Scf01844g07016 Peinf101Scf01844g08023 Peinf101Scf01853g01019 Peinf101Scf01853g02014 Peinf101Scf01853g03037 Peinf101Scf01853g05017 Peinf101Scf01857g01014 Peinf101Scf01860g00002 Peinf101Scf01875g04018 Peinf101Scf01875g04019 Peinf101Scf01887g00010 Peinf101Scf01889g02039 Peinf101Scf01889g03034 Peinf101Scf01889g06004 Peinf101Scf01889g09005 Peinf101Scf01889g09009 Peinf101Scf01889g11037 Peinf101Scf01889g11042 Peinf101Scf01889g12007 Peinf101Scf01889g15038 Peinf101Scf01892g00017
Peinf101Scf01932g00001 Peinf101Scf01933g05009 Peinf101Scf01941g01036 Peinf101Scf01943g00002 Peinf101Scf01945g09017 Peinf101Scf01964g01043 Peinf101Scf01969g05004 Peinf101Scf01969g05037 Peinf101Scf01982g02003 Peinf101Scf01985g03006 Peinf101Scf01985g03023 Peinf101Scf01996g00012 Peinf101Scf01997g03024 Peinf101Scf02008g01039 Peinf101Scf02008g03020 Peinf101Scf02012g00013 Peinf101Scf02016g03043 Peinf101Scf02016g05006 Peinf101Scf02016g05049 Peinf101Scf02017g01069 Peinf101Scf02027g00014 Peinf101Scf02029g00028 Peinf101Scf02030g02017 Peinf101Scf02030g08028 Peinf101Scf02030g08029
Peinf101Scf02042g00017 Peinf101Scf02073g02006 Peinf101Scf02082g00023 Peinf101Scf02089g01038 Peinf101Scf02089g02012 Peinf101Scf02091g01024 Peinf101Scf02106g00003 Peinf101Scf02108g00003 Peinf101Scf02122g00020 Peinf101Scf02123g00020 Peinf101Scf02125g01019 Peinf101Scf02135g03029 Peinf101Scf02137g00050 Peinf101Scf02138g01027 Peinf101Scf02141g00028 Peinf101Scf02141g00038 Peinf101Scf02147g00004 Peinf101Scf02157g00015 Peinf101Scf02160g00039 Peinf101Scf02160g05046 Peinf101Scf02191g00003 Peinf101Scf02194g00003 Peinf101Scf02194g01003 Peinf101Scf02200g00012 Peinf101Scf02204g01010
Peinf101Scf02204g01011 Peinf101Scf02205g00010 Peinf101Scf02216g00012 Peinf101Scf02220g00015 Peinf101Scf02240g00002 Peinf101Scf02242g00002 Peinf101Scf02242g01031 Peinf101Scf02242g02037 Peinf101Scf02246g01012 Peinf101Scf02246g01013 Peinf101Scf02251g03003 Peinf101Scf02263g04007 Peinf101Scf02268g00011 Peinf101Scf02272g00006 Peinf101Scf02279g01030 Peinf101Scf02279g01035 Peinf101Scf02279g01042 Peinf101Scf02279t04001 Peinf101Scf02285g00008 Peinf101Scf02288g00010 Peinf101Scf02312g01054 Peinf101Scf02312g03015 Peinf101Scf02312g04074 Peinf101Scf02317g00014 Peinf101Scf02318g04031
Peinf101Scf02318g06027 Peinf101Scf02318g06042 Peinf101Scf02318g08042 Peinf101Scf02318g09031 Peinf101Scf02318g11021 Peinf101Scf02318g11061 Peinf101Scf02318t02002 Peinf101Scf02323g00009 Peinf101Scf02332g03023 Peinf101Scf02332g04011 Peinf101Scf02339g05019 Peinf101Scf02339g10030 Peinf101Scf02360g01006 Peinf101Scf02360g01051 Peinf101Scf02361g01009 Peinf101Scf02361g01044 Peinf101Scf02365g00030 Peinf101Scf02365g00031 Peinf101Scf02382g03061 Peinf101Scf02382g05036 Peinf101Scf02382g07030 Peinf101Scf02382t03002 Peinf101Scf02395g01001 Peinf101Scf02395g02007 Peinf101Scf02397g00003
Peinf101Scf02409g00027 Peinf101Scf02413g00001 Peinf101Scf02418g00004 Peinf101Scf02428g00015 Peinf101Scf02432g01005 Peinf101Scf02432g02017 Peinf101Scf02457g00019 Peinf101Scf02457g00020 Peinf101Scf02457g00021 Peinf101Scf02495g00004 Peinf101Scf02501g00013 Peinf101Scf02502g02031 Peinf101Scf02507g00002 Peinf101Scf02507g00022 Peinf101Scf02522g00008 Peinf101Scf02523g01004 Peinf101Scf02550g00010 Peinf101Scf02569g03023 Peinf101Scf02571g01010 Peinf101Scf02571g02006 Peinf101Scf02571g03016 Peinf101Scf02573g03015 Peinf101Scf02593g00018 Peinf101Scf02599g00006 Peinf101Scf02599g00010
Peinf101Scf02602g02040 Peinf101Scf02612g01016 Peinf101Scf02612g01020 Peinf101Scf02616g00009 Peinf101Scf02627g00008 Peinf101Scf02631g03012 Peinf101Scf02647g01016 Peinf101Scf02652g00054 Peinf101Scf02670g00006 Peinf101Scf02678g00025 Peinf101Scf02681g00018 Peinf101Scf02682g00032 Peinf101Scf02685g01032 Peinf101Scf02687g00045 Peinf101Scf02698g01013 Peinf101Scf02701g01018 Peinf101Scf02701g02008 Peinf101Scf02706g02015 Peinf101Scf02706g03025 Peinf101Scf02707g00022 Peinf101Scf02707g01029 Peinf101Scf02710g01051 Peinf101Scf02713g00025 Peinf101Scf02713g00036 Peinf101Scf02714g00024
Peinf101Scf02715g00033 Peinf101Scf02720g00018 Peinf101Scf02728g00032 Peinf101Scf02730g00038 Peinf101Scf02740g00002 Peinf101Scf02745g00002 Peinf101Scf02749g00004 Peinf101Scf02757g00031 Peinf101Scf02757g01037 Peinf101Scf02757g03069 Peinf101Scf02762g00008 Peinf101Scf02770g02005 Peinf101Scf02770g02013 Peinf101Scf02774g01017 Peinf101Scf02778g00039 Peinf101Scf02786g01022 Peinf101Scf02789g00010 Peinf101Scf02792g00004 Peinf101Scf02823g00031 Peinf101Scf02824g00003 Peinf101Scf02842g00007 Peinf101Scf02845g00015 Peinf101Scf02851g00017 Peinf101Scf02856g02013 Peinf101Scf02868g00006
Peinf101Scf02872g01010 Peinf101Scf02872g01034 Peinf101Scf02876g00055 Peinf101Scf02877g01052 Peinf101Scf02889g00032 Peinf101Scf02898g01014 Peinf101Scf02906g00010 Peinf101Scf02958g00002 Peinf101Scf02979g00021 Peinf101Scf02980g00009 Peinf101Scf02985g01015 Peinf101Scf03008g00006 Peinf101Scf03029g02018 Peinf101Scf03038g00075 Peinf101Scf03039g03015 Peinf101Scf03039g05035 Peinf101Scf03039g06027 Peinf101Scf03039t05005 Peinf101Scf03039t06001 Peinf101Scf03039t06002 Peinf101Scf03063g00017 Peinf101Scf03112g00032 Peinf101Scf03119g00011 Peinf101Scf03119g00019 Peinf101Scf03192g00005
Peinf101Scf03221g00008 Peinf101Scf03230g00010 Peinf101Scf03230g00026 Peinf101Scf03264g00005 Peinf101Scf03307g00041 Peinf101Scf03336g00010 Peinf101Scf03436g00006 Peinf101Scf03436g00014 Peinf101Scf03438g00042 Peinf101Scf03448g00022 Peinf101Scf03469g00017 Peinf101Scf03511g00011 Peinf101Scf03511g01045 Peinf101Scf03526g00030 Peinf101Scf03526g02021 Peinf101Scf03526g04035 Peinf101Scf03530g00007 Peinf101Scf03539g00044 Peinf101Scf03556g00036 Peinf101Scf03615g00019 Peinf101Scf03671g00006 Peinf101Scf03679g04006 Peinf101Scf03679g04012 Peinf101Scf03679g05041 Peinf101Scf03679t04001
Peinf101Scf03731g00008 Peinf101Scf03744t00001 Peinf101Scf03752g00007 Peinf101Scf03752t00001 Peinf101Scf03760g00015 Peinf101Scf03765g00001 Peinf101Scf03777g00012 Peinf101Scf03806g00012 Peinf101Scf03815g00025 Peinf101Scf03823g00004 Peinf101Scf03855g00041 Peinf101Scf03993g00021 Peinf101Scf03993g01026 Peinf101Scf03993g01027 Peinf101Scf03994g02013 Peinf101Scf03994g03003 Peinf101Scf04017g01059 Peinf101Scf04019g00005 Peinf101Scf04025g00034 Peinf101Scf04025g00041 Peinf101Scf04030g00015 Peinf101Scf04051g00006 Peinf101Scf04054g00001 Peinf101Scf04072g01027 Peinf101Scf04090g00015
Peinf101Scf04328g00022 Peinf101Scf04380g00050 Peinf101Scf04403g00024 Peinf101Scf04403g00025 Peinf101Scf04403g03069 Peinf101Scf04519g01022 Peinf101Scf04519g02050 Peinf101Scf04556g00009 Peinf101Scf04561g00055 Peinf101Scf04585g00014 Peinf101Scf04585g00017 Peinf101Scf04635g00009 Peinf101Scf04736t01002 Peinf101Scf04749g00003 Peinf101Scf04822g00017 Peinf101Scf04883g00009 Peinf101Scf04890g00015 Peinf101Scf04951g00025 Peinf101Scf05095g01030 Peinf101Scf05095g02054 Peinf101Scf05096g00020 Peinf101Scf05096t00001 Peinf101Scf05147g00009 Peinf101Scf05168g00038 Peinf101Scf05184g00014
Peinf101Scf05184g00015 Peinf101Scf05229g00030 Peinf101Scf05251g00016 Peinf101Scf05332g00018 Peinf101Scf05363g00062 Peinf101Scf05410g00028 Peinf101Scf05424g00022 Peinf101Scf05489g00012 Peinf101Scf05495g00047 Peinf101Scf05543g00006 Peinf101Scf05621g00005 Peinf101Scf05638g00010 Peinf101Scf05758g00007 Peinf101Scf05858g00007 Peinf101Scf05932g00014 Peinf101Scf05953g00011 Peinf101Scf05961g00008 Peinf101Scf06079g00001 Peinf101Scf06079g00013 Peinf101Scf06086g00019 Peinf101Scf06213g00003 Peinf101Scf06232g00011 Peinf101Scf06265g00035 Peinf101Scf06431g00006 Peinf101Scf06506g00043
Peinf101Scf06540g00015 Peinf101Scf06604g00003 Peinf101Scf06604g00014 Peinf101Scf06747g00016 Peinf101Scf06809g00013 Peinf101Scf06810g00017 Peinf101Scf06832g00002 Peinf101Scf06916g00037 Peinf101Scf07265g00016 Peinf101Scf07318g00012 Peinf101Scf07448g00008 Peinf101Scf07698g00006 Peinf101Scf07754g00005 Peinf101Scf07842g00001 Peinf101Scf07857g00007 Peinf101Scf07998g00008 Peinf101Scf08004g00010 Peinf101Scf08146g00015 Peinf101Scf08155g00008 Peinf101Scf08155g00017 Peinf101Scf08340g00011 Peinf101Scf08521g00004 Peinf101Scf08693g00024 Peinf101Scf09246g00003 Peinf101Scf09265g00007
Peinf101Scf09393g00003 Peinf101Scf09857g00003 Peinf101Scf10575g00004 Peinf101Scf10576g00004 Peinf101Scf10597g00017 Peinf101Scf11394g00012 Peinf101Scf11786g00004 Peinf101Scf11799g00003 Peinf101Scf11821g00012 Peinf101Scf12314g00002 Peinf101Scf13164g00004 Peinf101Scf14222g00006 Peinf101Scf15037g00001 Peinf101Scf15312g00001 Peinf101Scf16890g00003 Peinf101Scf17242g00013 Peinf101Scf17340g00007 Peinf101Scf17728g00003 Peinf101Scf18249g00001 Peinf101Scf18795g00004 Peinf101Scf18892g00003 Peinf101Scf19716g00001 Peinf101Scf20334g00001 Peinf101Scf20664g00005 Peinf101Scf20790g00002
